Pathway: Virion - Lassa virus and SFTS virus - Bombus affinis (rusty patched bumble bee)
KEGG pathway baff03273
Organism: Bombus affinis (rusty patched bumble bee) (Eukaryotes > Animals > Insects > Hymenoptera)
Projected from a reference pathway through KEGG orthologs, so not all of it need apply to this organism.
Class: Genetic Information Processing > Information processing in viruses

Genes:
- Lamp1 (126917849): lysosome-associated membrane glycoprotein 1 [K06528]
- 126921714: dystroglycan 1-like isoform X1 [K06265]
- zip (126926168): myosin heavy chain, non-muscle isoform X1 [K10352]
